Organism: Aegilops tauschii
Source: MapMan bin assignment (PLAZA 5.0)

Genes assigned to this bin (1):
- AET7Gv21027100

MapMan bin: Secondary metabolism > betaines > glycinebetaine biosynthesis > choline monooxygenase
Identifier: 9.3.1.1
Parent bin: Secondary metabolism > betaines > glycinebetaine biosynthesis
